Pathway: Arginine biosynthesis - Exiguobacterium aurantiacum
KEGG pathway eaur00220
Organism: Exiguobacterium aurantiacum (Prokaryotes > Bacteria > Bacilli > Exiguobacterium)
Derived from the reference map by orthology, which does not show that the pathway is active here.
Class: Metabolism > Amino acid metabolism

Arginine biosynthesis, ornithine => arginine (module M00844, complete in this genome):
1) Carbamoyl phosphate + L-Ornithine => L-Citrulline. Carbamoyl phosphate + L-Ornithine <=> Orthophosphate + L-Citrulline (R01398, EC 2.1.3.3). Catalysed by ornithine carbamoyltransferase: argF (NMQ00_01570), argF (NMQ00_14080).
2) L-Citrulline + L-Aspartate => N-(L-Arginino)succinate. ATP + L-Citrulline + L-Aspartate <=> AMP + Diphosphate + N-(L-Arginino)succinate (R01954, EC 6.3.4.5). Catalysed by argininosuccinate synthase: NMQ00_07340.
3) N-(L-Arginino)succinate => L-Arginine + Fumarate. N-(L-Arginino)succinate <=> Fumarate + L-Arginine (R01086, EC 4.3.2.1). Catalysed by argininosuccinate lyase: argH (NMQ00_07335).

Arginine biosynthesis, glutamate => acetylcitrulline => arginine (module M00845, partly present):
1) L-Glutamate => N-Acetyl-L-glutamate. Acetyl-CoA + L-Glutamate <=> CoA + N-Acetyl-L-glutamate (R00259, EC 2.3.1.1). Catalysed by glutamate N-acetyltransferase / amino-acid N-acetyltransferase: argJ (NMQ00_14105).
2) N-Acetyl-L-glutamate => N-Acetyl-L-glutamate 5-phosphate. Reaction R02649. No gene is listed for this step.
3) N-Acetyl-L-glutamate 5-phosphate => N-Acetyl-L-glutamate 5-semialdehyde. N-Acetyl-L-glutamate 5-semialdehyde + Orthophosphate + NADP+ <=> N-Acetyl-L-glutamate 5-phosphate + NADPH + H+ (R03443, EC 1.2.1.38). Catalysed by N-acetyl-gamma-glutamyl-phosphate reductase: argC (NMQ00_14110).
4) N-Acetyl-L-glutamate 5-semialdehyde => N-Acetylornithine. N-Acetylornithine + 2-Oxoglutarate <=> N-Acetyl-L-glutamate 5-semialdehyde + L-Glutamate (R02283, EC 2.6.1.11). Catalysed by acetylornithine/N-succinyldiaminopimelate aminotransferase: NMQ00_14095.
5) N-Acetylornithine + Carbamoyl phosphate => N-Acetyl-L-citrulline. Reaction R07245. No gene is listed for this step.
6) N-Acetyl-L-citrulline => L-Citrulline. Reaction R09107. No gene is listed for this step.
7) L-Citrulline + L-Aspartate => N-(L-Arginino)succinate. Reaction R01954 (NMQ00_07340), as in step 2 of module M00844.
8) N-(L-Arginino)succinate => L-Arginine + Fumarate. Reaction R01086 (argH), as in step 3 of module M00844.

Ornithine-ammonia cycle (module M00978, partly present):
1) Ammonia => L-Glutamine. ATP + L-Glutamate + Ammonia <=> ADP + Orthophosphate + L-Glutamine (R00253, EC 6.3.1.2). Catalysed by glutamine synthetase: glnA (NMQ00_07125), NMQ00_07670.
2) L-Glutamine => Carbamoyl phosphate. 2 ATP + L-Glutamine + HCO3- + H2O <=> 2 ADP + Orthophosphate + L-Glutamate + Carbamoyl phosphate (R00575, EC 6.3.5.5). Catalysed by carbamoyl-phosphate synthase large subunit: carB (NMQ00_09795), carB (NMQ00_14085); carbamoyl-phosphate synthase small subunit: NMQ00_09800, NMQ00_14090.
3) Carbamoyl phosphate => L-Citrulline. Reaction R01398 (argF), as in step 1 of module M00844.
4) L-Citrulline => N-(L-Arginino)succinate. Reaction R01954 (NMQ00_07340), as in step 2 of module M00844.
5) N-(L-Arginino)succinate => L-Arginine. Reaction R01086 (argH), as in step 3 of module M00844.
6) L-Arginine => CO2 + Ammonia. Reaction R13308. No gene is listed for this step.

Further reactions:
  N-Acetylornithine <=> L-Ornithine. N-Acetylornithine + L-Glutamate <=> L-Ornithine + N-Acetyl-L-glutamate (R02282, EC 2.3.1.35). Catalysed by glutamate N-acetyltransferase / amino-acid N-acetyltransferase: argJ.
  L-Arginine => L-Ornithine + Urea. L-Arginine + H2O <=> L-Ornithine + Urea (R00551, EC 3.5.3.1). Catalysed by arginase: rocF (NMQ00_00895).
  L-Glutamate <=> Ammonia. L-Glutamate + NAD+ + H2O <=> 2-Oxoglutarate + Ammonia + NADH + H+ (R00243, EC 1.4.1.2). Catalysed by glutamate dehydrogenase: NMQ00_09165.
  Ammonia <=> Carbamoyl phosphate. ATP + Ammonia + HCO3- <=> ADP + Carbamoyl phosphate + H2O (R00150, EC 2.7.2.2). Catalysed by carbamate kinase: arcC (NMQ00_01580).
  L-Arginine <=> L-Citrulline. L-Arginine + H2O <=> L-Citrulline + Ammonia (R00552, EC 3.5.3.6). Catalysed by arginine deiminase: arcA (NMQ00_01565).
  L-Arginine <=> L-Citrulline. 2 L-Arginine + 3 Reduced flavodoxin + 4 Oxygen <=> 2 L-Citrulline + 2 Nitric oxide + 3 Oxidized flavodoxin + 4 H2O (R11711, EC 1.14.14.47). Catalysed by nitric-oxide synthase, bacterial: NMQ00_04000.
  L-Glutamine => Ammonia. L-Glutamine + H2O <=> L-Glutamate + Ammonia (R00256, EC 3.5.1.2, 6.3.5.5). Catalysed by glutaminase: glsA (NMQ00_13040); carbamoyl-phosphate synthase large subunit: carB; carbamoyl-phosphate synthase small subunit: NMQ00_09800, NMQ00_14090; phosphoribosylformylglycinamidine synthase subunit PurQ / glutaminase: purQ (NMQ00_13150).
  2-Oxoglutarate => L-Glutamate. L-Aspartate + 2-Oxoglutarate <=> Oxaloacetate + L-Glutamate (R00355, EC 2.6.1.1). Catalysed by aspartate aminotransferase: NMQ00_08960.

Modules complete in this genome:
  Arginine biosynthesis, ornithine => arginine (M00844)
